Pathway: Glycolysis / Gluconeogenesis - Alicyclobacillus dauci
KEGG pathway adau00010
Organism: Alicyclobacillus dauci (Prokaryotes > Bacteria > Bacilli > Alicyclobacillus)
Derived from the reference map by orthology, which does not show that the pathway is active here.
Class: Metabolism > Carbohydrate metabolism

Glycolysis is the process of converting glucose into pyruvate and generating small amounts of ATP (energy) and NADH (reducing power). It is a central pathway that produces important precursor metabolites: six-carbon compounds of glucose-6P and fructose-6P and three-carbon compounds of glycerone-P, glyceraldehyde-3P, glycerate-3P, phosphoenolpyruvate, and pyruvate. Acetyl-CoA, another important precursor metabolite, is produced by oxidative decarboxylation of pyruvate. When the enzyme genes of this pathway are examined in completely sequenced genomes, the reaction steps of three-carbon compounds from glycerone-P to pyruvate form a conserved core module, which is found in almost all organisms and which sometimes contains operon structures in bacterial genomes. Gluconeogenesis is a synthesis pathway of glucose from noncarbohydrate precursors. It is essentially a reversal of glycolysis with minor variations of alternative paths.

[Glycolysis (Embden-Meyerhof pathway), glucose => pyruvate (module M00001, complete in this genome)]
1. alpha-D-Glucose => alpha-D-Glucose 6-phosphate. ATP + alpha-D-Glucose <=> ADP + alpha-D-Glucose 6-phosphate (R01786, EC 2.7.1.2). Catalysed by glucokinase: NZD86_01610, NZD86_06670, NZD86_10600.
2. alpha-D-Glucose 6-phosphate <=> D-Fructose 6-phosphate (R13199, EC 5.3.1.9). Catalysed by glucose-6-phosphate isomerase: NZD86_10615.
3. D-Fructose 6-phosphate => D-Fructose 1,6-bisphosphate. ATP + D-Fructose 6-phosphate <=> ADP + D-Fructose 1,6-bisphosphate (R00756, EC 2.7.1.11). Catalysed by 6-phosphofructokinase 1: pfkA (NZD86_07950).
4. D-Fructose 1,6-bisphosphate <=> Glycerone phosphate + D-Glyceraldehyde 3-phosphate (R01068, EC 4.1.2.13). Catalysed by fructose-bisphosphate aldolase, class II: NZD86_07850; fructose-bisphosphate aldolase, class I: NZD86_07955.
5. Glycerone phosphate <=> D-Glyceraldehyde 3-phosphate. D-Glyceraldehyde 3-phosphate <=> Glycerone phosphate (R01015, EC 5.3.1.1). Catalysed by triosephosphate isomerase (TIM): tpiA (NZD86_19505).
6. D-Glyceraldehyde 3-phosphate <=> 3-Phospho-D-glyceroyl phosphate. D-Glyceraldehyde 3-phosphate + Orthophosphate + NAD+ <=> 3-Phospho-D-glyceroyl phosphate + NADH + H+ (R01061, EC 1.2.1.12, 1.2.1.59). Catalysed by glyceraldehyde 3-phosphate dehydrogenase (phosphorylating): gap (NZD86_06275); glyceraldehyde-3-phosphate dehydrogenase (NAD(P)+) (phosphorylating): gap (NZD86_06975). Alternatively: D-Glyceraldehyde 3-phosphate + Orthophosphate + NADP+ <=> 3-Phospho-D-glyceroyl phosphate + NADPH + H+ (R01063, EC 1.2.1.59). Catalysed by glyceraldehyde-3-phosphate dehydrogenase (NAD(P)+) (phosphorylating): gap.
7. 3-Phospho-D-glyceroyl phosphate <=> 3-Phospho-D-glycerate. ATP + 3-Phospho-D-glycerate <=> ADP + 3-Phospho-D-glyceroyl phosphate (R01512, EC 2.7.2.3). Catalysed by phosphoglycerate kinase: NZD86_19510.
8. 3-Phospho-D-glycerate <=> 2-Phospho-D-glycerate. 2-Phospho-D-glycerate <=> 3-Phospho-D-glycerate (R01518, EC 5.4.2.12). Catalysed by 2,3-bisphosphoglycerate-independent phosphoglycerate mutase: gpmI (NZD86_19500).
9. 2-Phospho-D-glycerate <=> Phosphoenolpyruvate. 2-Phospho-D-glycerate <=> Phosphoenolpyruvate + H2O (R00658, EC 4.2.1.11). Catalysed by enolase 1/2/3: eno (NZD86_19490).
10. Phosphoenolpyruvate => Pyruvate. ATP + Pyruvate <=> ADP + Phosphoenolpyruvate (R00200, EC 2.7.1.40). Catalysed by pyruvate kinase: pyk (NZD86_05465).

[Pyruvate oxidation, pyruvate => acetyl-CoA (module M00307, complete in this genome)]
1. Pyruvate + Thiamin diphosphate => 2-(alpha-Hydroxyethyl)thiamine diphosphate. Pyruvate + Thiamin diphosphate <=> 2-(alpha-Hydroxyethyl)thiamine diphosphate + CO2 (R00014, EC 1.2.4.1). Catalysed by pyruvate dehydrogenase E1 component subunit alpha: pdhA (NZD86_12665), pdhA (NZD86_20525); pyruvate dehydrogenase E1 component subunit beta: NZD86_12670, NZD86_20530.
2. 2-(alpha-Hydroxyethyl)thiamine diphosphate + Enzyme N6-(lipoyl)lysine <=> [Dihydrolipoyllysine-residue acetyltransferase] S-acetyldihydrolipoyllysine + Thiamin diphosphate (R03270, EC 1.2.4.1). Catalysed by pyruvate dehydrogenase E1 component subunit alpha: pdhA; pyruvate dehydrogenase E1 component subunit beta: NZD86_12670, NZD86_20530.
3. [Dihydrolipoyllysine-residue acetyltransferase] S-acetyldihydrolipoyllysine <=> Acetyl-CoA + Enzyme N6-(dihydrolipoyl)lysine. Acetyl-CoA + Enzyme N6-(dihydrolipoyl)lysine <=> CoA + [Dihydrolipoyllysine-residue acetyltransferase] S-acetyldihydrolipoyllysine (R02569, EC 2.3.1.12). Catalysed by pyruvate dehydrogenase E2 component (dihydrolipoyllysine-residue acetyltransferase): NZD86_12675, NZD86_20535.
* Alternative to steps 1-3: Pyruvate => Acetyl-CoA. Pyruvate + CoA + NAD+ <=> Acetyl-CoA + CO2 + NADH + H+ (R00209, EC 1.2.1.104). Catalysed by pyruvate dehydrogenase E1 component subunit alpha: pdhA; pyruvate dehydrogenase E1 component subunit beta: NZD86_12670, NZD86_20530; dihydrolipoyl dehydrogenase: lpdA (NZD86_20540); pyruvate dehydrogenase E2 component (dihydrolipoyllysine-residue acetyltransferase): NZD86_12675, NZD86_20535.
4. Enzyme N6-(dihydrolipoyl)lysine <=> Enzyme N6-(lipoyl)lysine. Enzyme N6-(dihydrolipoyl)lysine + NAD+ <=> Enzyme N6-(lipoyl)lysine + NADH + H+ (R07618, EC 1.8.1.4). Catalysed by dihydrolipoyl dehydrogenase: lpdA.

[Further reactions]
* D-Fructose 1,6-bisphosphate => D-Fructose 6-phosphate. D-Fructose 1,6-bisphosphate + H2O <=> D-Fructose 6-phosphate + Orthophosphate (R00762, EC 3.1.3.11). Catalysed by fructose-1,6-bisphosphatase II: glpX (NZD86_16730).
* beta-D-Glucose => beta-D-Glucose 6-phosphate. ATP + beta-D-Glucose <=> ADP + beta-D-Glucose 6-phosphate (R01600, EC 2.7.1.2). Catalysed by glucokinase: NZD86_01610, NZD86_06670, NZD86_10600.
* alpha-D-Glucose 6-phosphate <=> beta-D-Glucose 6-phosphate (R02739, EC 5.3.1.9). Catalysed by glucose-6-phosphate isomerase: NZD86_10615.
* alpha-D-Glucose 6-phosphate <=> beta-D-Fructose 6-phosphate (R02740, EC 5.3.1.9). Catalysed by glucose-6-phosphate isomerase: NZD86_10615.
* Pyruvate <=> Phosphoenolpyruvate. ATP + Pyruvate + Orthophosphate <=> AMP + Phosphoenolpyruvate + Diphosphate (R00206, EC 2.7.9.1). Catalysed by pyruvate, orthophosphate dikinase: ppdK (NZD86_07005).
* Acetate => Acetyl-CoA. ATP + Acetate + CoA <=> AMP + Diphosphate + Acetyl-CoA (R00235, EC 6.2.1.1). Catalysed by acetyl-CoA synthetase: NZD86_06200, acs (NZD86_14810).
* Acetaldehyde <=> Acetate. Acetaldehyde + NAD+ + H2O <=> Acetate + NADH + H+ (R00710, EC 1.2.1.3). Catalysed by aldehyde dehydrogenase (NAD+): NZD86_05825, NZD86_06205.
* Ethanol <=> Acetaldehyde. Ethanol + NAD+ <=> Acetaldehyde + NADH + H+ (R00754, EC 1.1.1.1). Catalysed by alcohol dehydrogenase: NZD86_19015; S-(hydroxymethyl)glutathione dehydrogenase / alcohol dehydrogenase: NZD86_15060, NZD86_23465.
* D-Glucose 1-phosphate <=> alpha-D-Glucose 6-phosphate (R00959, EC 5.4.2.2). Catalysed by phosphoglucomutase: NZD86_03930.
* D-Glucose => alpha-D-Glucose 6-phosphate. Protein N(pi)-phospho-L-histidine + D-Glucose <=> Protein histidine + alpha-D-Glucose 6-phosphate (R02738, EC 2.7.1.199). Catalysed by sugar PTS system EIIA component: NZD86_15275, NZD86_17680.
* Salicin => Salicin 6-phosphate. Protein N(pi)-phospho-L-histidine + Salicin <=> Protein histidine + Salicin 6-phosphate (R04394, EC 2.7.1.-). Catalysed by sugar PTS system EIIA component: NZD86_15275, NZD86_17680.
* Salicin 6-phosphate => beta-D-Glucose 6-phosphate. Salicin 6-phosphate + H2O <=> Salicyl alcohol + beta-D-Glucose 6-phosphate (R05134, EC 3.2.1.86). Catalysed by 6-phospho-beta-glucosidase: NZD86_17620.
* Arbutin => Arbutin 6-phosphate. Protein N(pi)-phospho-L-histidine + Arbutin <=> Protein histidine + Arbutin 6-phosphate (R05132, EC 2.7.1.-). Catalysed by sugar PTS system EIIA component: NZD86_15275, NZD86_17680.
* Arbutin 6-phosphate => beta-D-Glucose 6-phosphate. Arbutin 6-phosphate + H2O <=> Hydroquinone + beta-D-Glucose 6-phosphate (R05133, EC 3.2.1.86). Catalysed by 6-phospho-beta-glucosidase: NZD86_17620.

[Compounds on the reference map, across all species]
Pyruvate; Acetyl-CoA; D-Glucose; Acetate; Oxaloacetate; Thiamin diphosphate; Phosphoenolpyruvate; Acetaldehyde; D-Fructose 6-phosphate; D-Glucose 1-phosphate; Glycerone phosphate; D-Glyceraldehyde 3-phosphate; (S)-Lactate; 3-Phospho-D-glycerate; beta-D-Glucose; 3-Phospho-D-glyceroyl phosphate; alpha-D-Glucose; D-Fructose 1,6-bisphosphate; Ethanol; 2-Phospho-D-glycerate; alpha-D-Glucose 6-phosphate; 2,3-Bisphospho-D-glycerate; beta-D-Glucose 6-phosphate; Salicin; 2-(alpha-Hydroxyethyl)thiamine diphosphate; Arbutin; Arbutin 6-phosphate; Salicin 6-phosphate; Enzyme N6-(lipoyl)lysine; Enzyme N6-(dihydrolipoyl)lysine; [Dihydrolipoyllysine-residue acetyltransferase] S-acetyldihydrolipoyllysine

[Modules complete in this genome]
* Glycolysis, core module involving three-carbon compounds (M00002)
* Glycolysis (Embden-Meyerhof pathway), glucose => pyruvate (M00001)
* Pyruvate oxidation, pyruvate => acetyl-CoA (M00307)

[Related pathways]
* Citrate cycle (TCA cycle); Pentose phosphate pathway; Starch and sucrose metabolism; Pyruvate metabolism; Propanoate metabolism; Carbon fixation by Calvin cycle
